Organism: Pseudonocardia kunmingensis. Proteins placed by automatic annotation (unreviewed entries).

Sub-pathway: phosphatidylethanolamine from CDP-diacylglycerol
Step 2 of 2: phosphatidylserine decarboxylase (EC 4.1.1.65). Genes: psd (FB558_2507, A0A543E298)
  a 1,2-diacyl-sn-glycero-3-phospho-L-serine + H(+) = a 1,2-diacyl-sn-glycero-3-phosphoethanolamine + CO2 [RHEA:20828]

Not placed at a step:
Other members. Genes: FB558_0601 (A0A543DWY5)

Pathway: phosphatidylethanolamine biosynthesis (phospholipid metabolism) in Pseudonocardia kunmingensis.
